Organism: Micromonospora craniellae. Proteins placed by automatic annotation (unreviewed entries).

Member: apolipoprotein N-acyltransferase (EC 2.3.1.269). Genes: lnt (D0Q02_09845, A0A372G1D6)
  N-terminal S-1,2-diacyl-sn-glyceryl-L-cysteinyl-[lipoprotein] + a glycerophospholipid = N-acyl-S-1,2-diacyl-sn-glyceryl-L-cysteinyl-[lipoprotein] + a 2-acyl-sn-glycero-3-phospholipid + H(+) [RHEA:48228]

Pathway: lipoprotein biosynthesis (N-acyl transfer) (protein modification) in Micromonospora craniellae.
